Pathway: corticotropin-releasing hormone signaling pathway
Species: Heterocephalus glaber
Database: Rat Genome Database Pathway Ontology annotations
Description: Corticotropin-releasing hormone is secreted by the hypothalamus in response to stress or fear and signaling through its receptors stimulates secretion of corticotropic (adrenocorticotropic, ACTH) hormone by the anterior pituitary. ACTH is one of the cleavage products of pro-opiomelanocortin (POMC).
Identifier: PW:0000493
Parent terms: is a peptide and protein hormone signaling pathway
Evidence codes: ISO sequence orthology

Genes annotated directly (12):
- Arrb1 (arrestin beta 1): ISO PMID:16918397
- Grk3 (G protein-coupled receptor kinase 3): ISO PMID:16484629
- Ucn (urocortin): ISO PMID:16484629
- Ucn2 (urocortin 2): ISO PMID:16484629
- Grk6 (G protein-coupled receptor kinase 6): ISO PMID:16484629
- Crhr1 (corticotropin releasing hormone receptor 1): ISO PMID:12942143; ISO PMID:16484629
- Crhbp (corticotropin releasing hormone binding protein): ISO PMID:16484629
- Crh (corticotropin releasing hormone): ISO PMID:12942143; ISO PMID:16484629
- Crhr2 (corticotropin releasing hormone receptor 2): ISO PMID:12942143; ISO PMID:16484629
- Ucn3 (urocortin 3): ISO PMID:16484629
- LOC101716905 (guanine nucleotide-binding protein G(s) subunit alpha): ISO PMID:16484629
- Arrb2 (arrestin beta 2): ISO PMID:16918397
